RNA processing > RNA modification > tRNA-derived fragment biogenesis > T2-type RNase (RNS)
Helianthus annuus, MapMan bin assignment (PLAZA 5.0)

Identifier: 16.5.11.1
Parent bin: RNA processing > RNA modification > tRNA-derived fragment biogenesis

Genes assigned to this bin (9):
HanXRQChr08g0210951 HanXRQChr12g0380791 HanXRQChr12g0380781 HanXRQChr08g0231371 HanXRQChr08g0231491 HanXRQChr08g0231391 HanXRQChr08g0210941 HanXRQChr08g0231581 HanXRQChr08g0231661
